Organism: Homo sapiens
Evidence: text mining, prediction, high-throughput screens or automatic expansion of pathway diagrams; not curated as such by hand

Text-mined or predicted regulation:
Transcription factors without a cited paper, each regulates transcription of [this gene product]: CEBPA, CTCF, ETS1, FOS, FOXA1, FOXP1, GATA2, MITF, STAT1, TFAP2C [PAZAR, DoRothEA confidence D]; E2F1 [ARACNe-GTEx, RegNetwork, TRED, DoRothEA confidence D]; GLYR1 [ReMap, DoRothEA confidence D]

Target: MTHFD1
Identifier: P11586
Protein name: C-1-tetrahydrofolate synthase, cytoplasmic